Organism: Falsigemmobacter intermedius. Proteins placed by automatic annotation (unreviewed entries).

Sub-pathway: protoheme from protoporphyrin-IX
Step 1 of 1: protoporphyrin ferrochelatase (EC 4.98.1.1); coproporphyrin ferrochelatase (EC 4.99.1.9). Genes: hemH (EP867_01095, A0A3S3UGC2)
  heme b + 2 H(+) = protoporphyrin IX + Fe(2+) [RHEA:22584]
  Fe-coproporphyrin III + 2 H(+) = coproporphyrin III + Fe(2+) [RHEA:49572]

Pathway: protoheme biosynthesis (porphyrin-containing compound metabolism) in Falsigemmobacter intermedius.
